A KEGG organism pathway
Organism: Opisthorchis viverrini (Southeast Asian liver fluke) (Eukaryotes > Animals > other Protostomes > Flatworms)
Genes are placed on KEGG's reference pathway by orthology. The organism may not use every step.
Only part of this genome's gene assignments is listed here.

Reactions:
- Nicotinate D-ribonucleotide <=> Deamino-NAD+. ATP + Nicotinate D-ribonucleotide <=> Diphosphate + Deamino-NAD+ (R03005, EC 2.7.7.1, 2.7.7.18). Catalysed by nicotinamide mononucleotide adenylyltransferase: T265_01123.
- Deamino-NAD+ => NAD+. ATP + Deamino-NAD+ + L-Glutamine + H2O <=> AMP + Diphosphate + NAD+ + L-Glutamate (R00257, EC 6.3.5.1). Catalysed by NAD+ synthase (glutamine-hydrolysing): T265_00541.
- Nicotinate D-ribonucleotide <=> Nicotinate. Nicotinate D-ribonucleotide + Diphosphate + ADP + Orthophosphate <=> Nicotinate + 5-Phospho-alpha-D-ribose 1-diphosphate + ATP + H2O + H+ (R01724, EC 6.3.4.21). Catalysed by nicotinate phosphoribosyltransferase: T265_03239.
- Nicotinate D-ribonucleotide => Nicotinate D-ribonucleoside. Nicotinate D-ribonucleotide + H2O <=> Nicotinate D-ribonucleoside + Orthophosphate (R03346, EC 3.1.3.5). Catalysed by 5'-nucleotidase: T265_09594, T265_12100, T265_12547, T265_12878.
- Nicotinate D-ribonucleoside <=> Nicotinate. Nicotinate D-ribonucleoside + Orthophosphate <=> Nicotinate + alpha-D-Ribose 1-phosphate + H+ (R02295, EC 2.4.2.1). Catalysed by purine-nucleoside phosphorylase: T265_15960.
- Nicotinate D-ribonucleoside => Nicotinate D-ribonucleotide. Nicotinate D-ribonucleotide + ADP <=> Nicotinate D-ribonucleoside + ATP (R03347, EC 2.7.1.173). Catalysed by nicotinamide/nicotinate riboside kinase: T265_00327.
- Deamino-NAD+ => Nicotinate D-ribonucleotide. Deamino-NAD+ + H2O <=> AMP + Nicotinate D-ribonucleotide (R03004, EC 3.6.1.9). Catalysed by ectonucleotide pyrophosphatase/phosphodiesterase family member 1/3: T265_04362.
- NAD+ => Nicotinamide. NAD+ + H2O <=> Nicotinamide + ADP-ribose (R00102, EC 3.2.2.6). Catalysed by ADP-ribosyl cyclase 1: T265_08021, T265_08022.
- NAD+ => Nicotinamide D-ribonucleotide. NAD+ + H2O <=> AMP + Nicotinamide D-ribonucleotide (R00103, EC 3.6.1.9). Catalysed by ectonucleotide pyrophosphatase/phosphodiesterase family member 1/3: T265_04362.
- Nicotinamide D-ribonucleotide <=> NAD+. ATP + Nicotinamide D-ribonucleotide <=> Diphosphate + NAD+ (R00137, EC 2.7.7.1, 2.7.7.18). Catalysed by nicotinamide mononucleotide adenylyltransferase: T265_01123.
- NAD+ => NADP+. ATP + NAD+ <=> ADP + NADP+ (R00104, EC 2.7.1.23). Catalysed by NAD+ kinase: T265_06650.
- NADP+ => Nicotinamide. NADP+ + Nicotinate <=> Nicotinamide + Nicotinic acid adenine dinucleotide phosphate (R00119, EC 2.4.99.20). Catalysed by ADP-ribosyl cyclase 1: T265_08021, T265_08022.
- NAD+ => Nicotinamide. NAD+ + Histone N6-acetyl-L-lysine + H2O <=> Nicotinamide + Histone-L-lysine + O-Acetyl-ADP-ribose + H+ (R10633, EC 2.3.1.286). Catalysed by NAD-dependent protein deacetylase sirtuin 1: T265_08445; NAD-dependent protein deacetylase sirtuin 2: T265_10265, T265_14142; NAD-dependent protein deacetylase/lipoamidase sirtuin 4: T265_05947; NAD-dependent protein deacetylase sirtuin 5: T265_04278; NAD-dependent protein deacetylase sirtuin 7: T265_15604.
- NAD+ => Nicotinamide. NAD+ + Protein N6-acetyl-L-lysine + H2O <=> Nicotinamide + Protein lysine + O-Acetyl-ADP-ribose + H+ (R10634, EC 2.3.1.286). Catalysed by NAD-dependent protein deacetylase sirtuin 1: T265_08445; NAD-dependent protein deacetylase sirtuin 2: T265_10265, T265_14142; NAD-dependent protein deacetylase/lipoamidase sirtuin 4: T265_05947; NAD-dependent protein deacetylase sirtuin 5: T265_04278; NAD-dependent protein deacetylase sirtuin 7: T265_15604.
- NAD+ <=> NADP+. NADPH + NAD+ + H+ <=> NADP+ + NADH + H+ (R13176, EC 7.1.1.1). Catalysed by proton-translocating NAD(P)+ transhydrogenase: T265_04810.
- Nicotinamide D-ribonucleotide <=> Nicotinamide. Nicotinamide D-ribonucleotide + Diphosphate <=> Nicotinamide + 5-Phospho-alpha-D-ribose 1-diphosphate (R01271, EC 2.4.2.12). Catalysed by nicotinamide phosphoribosyltransferase: T265_00471.
- Nicotinamide D-ribonucleotide => Nicotinamide-beta-riboside. Nicotinamide D-ribonucleotide + H2O <=> Nicotinamide-beta-riboside + Orthophosphate (R02323, EC 3.1.3.5). Catalysed by 5'-nucleotidase: T265_09594, T265_12100, T265_12547, T265_12878.
- Nicotinamide-beta-riboside <=> Nicotinamide. Nicotinamide-beta-riboside + Orthophosphate <=> Nicotinamide + alpha-D-Ribose 1-phosphate (R02294, EC 2.4.2.1). Catalysed by purine-nucleoside phosphorylase: T265_15960.
- Nicotinamide-beta-riboside => Nicotinamide D-ribonucleotide. ATP + Nicotinamide-beta-riboside <=> ADP + Nicotinamide D-ribonucleotide (R02324, EC 2.7.1.22). Catalysed by nicotinamide/nicotinate riboside kinase: T265_00327.

The pathway described above: Nicotinate and nicotinamide metabolism - Opisthorchis viverrini (Southeast Asian liver fluke)
KEGG pathway ovi00760
Class: Metabolism > Metabolism of cofactors and vitamins
